Malonyl-CoA biosynthesis in Sulfitobacter marinus

Class: Lipid metabolism. Proteins placed by automatic annotation (unreviewed entries).

Sub-pathway: malonyl-CoA from acetyl-CoA
Step 1 of 1: biotin carboxylase (EC 6.3.4.14). Genes: SAMN04488040_0477 (A0A1I6Q3S5)
  N(6)-biotinyl-L-lysyl-[protein] + hydrogencarbonate + ATP = N(6)-carboxybiotinyl-L-lysyl-[protein] + ADP + phosphate + H(+) [RHEA:13501]
Step 1 of 1: acetyl-CoA carboxytransferase (EC 2.1.3.15). Genes: accD (SAMN04488040_2263, A0A1I6THC9), accA (SAMN04488040_2423, A0A1I6U0V9)
  N(6)-carboxybiotinyl-L-lysyl-[protein] + acetyl-CoA = N(6)-biotinyl-L-lysyl-[protein] + malonyl-CoA [RHEA:54728]
